Organism: Martinezella leucaenae. Proteins placed by automatic annotation (unreviewed entries).

Sub-pathway: acetyl-CoA from acetate
Step 1 of 2: acetate kinase (EC 2.7.2.1). Genes: ackA (GGE60_000226, A0A7W6ZP31)
  acetate + ATP = acetyl phosphate + ADP [RHEA:11352]

Pathway: acetyl-CoA biosynthesis (metabolic intermediate biosynthesis) in Martinezella leucaenae.
